Phospholipid metabolism in Sphingobium vermicomposti

Class: Lipid metabolism. Proteins placed by automatic annotation (unreviewed entries).

Member: acyl phosphate:glycerol-3-phosphate acyltransferase (EC 2.3.1.275). Genes: plsY (FHS54_001605, A0A846M3Z9)
  an acyl phosphate + sn-glycerol 3-phosphate = a 1-acyl-sn-glycero-3-phosphate + phosphate [RHEA:34075]
Member: phosphate acyltransferase (EC 2.3.1.274). Genes: plsX (FHS54_002489, A0A846MA29)
  a fatty acyl-[ACP] + phosphate = an acyl phosphate + holo-[ACP] [RHEA:42292]
